L-leucine degradation in Jacana jacana

Class: Amino-acid degradation. Proteins placed by automatic annotation (unreviewed entries).

Sub-pathway: (S)-3-hydroxy-3-methylglutaryl-CoA from 3-isovaleryl-CoA
Step 1 of 3: isovaleryl-CoA dehydrogenase (EC 1.3.8.4); short-chain acyl-CoA dehydrogenase (EC 1.3.8.1). Genes: Ivd (JACJAC_R09232, A0A7L2ZD16)
  3-methylbutanoyl-CoA + oxidized [electron-transfer flavoprotein] + H(+) = 3-methylbut-2-enoyl-CoA + reduced [electron-transfer flavoprotein] [RHEA:12276]
  hexanoyl-CoA + oxidized [electron-transfer flavoprotein] + H(+) = (2E)-hexenoyl-CoA + reduced [electron-transfer flavoprotein] [RHEA:43464]
  butanoyl-CoA + oxidized [electron-transfer flavoprotein] + H(+) = (2E)-butenoyl-CoA + reduced [electron-transfer flavoprotein] [RHEA:24004]
  pentanoyl-CoA + oxidized [electron-transfer flavoprotein] + H(+) = (2E)-pentenoyl-CoA + reduced [electron-transfer flavoprotein] [RHEA:43456]
Step 2 of 3: methylcrotonoyl-CoA carboxylase (EC 6.4.1.4). Genes: Mccc2 (JACJAC_R05204, A0A7L2YGG6)
  3-methylbut-2-enoyl-CoA + hydrogencarbonate + ATP = 3-methyl-(2E)-glutaconyl-CoA + ADP + phosphate + H(+) [RHEA:13589]
